L-valine degradation in Streptomyces griseofuscus

Class: Amino-acid degradation. Proteins placed by automatic annotation (unreviewed entries).

Member: 3-hydroxyisobutyrate dehydrogenase (EC 1.1.1.31). Genes: mmsB (CQW44_33140, A0A426RY11)
  3-hydroxy-2-methylpropanoate + NAD(+) = 2-methyl-3-oxopropanoate + NADH + H(+) [RHEA:17681]
Member: valine dehydrogenase (NAD(+)) (EC 1.4.1.23). Genes: CQW44_09110 (A0A426S9V9)
  L-valine + NAD(+) + H2O = 3-methyl-2-oxobutanoate + NH4(+) + NADH + H(+) [RHEA:30763]
